Cytoskeleton organisation > microtubular network > Kinesin microtubule-based motor protein activities > motor protein (Kinesin-8)
Triticum aestivum, MapMan bin assignment (PLAZA 5.0)

Identifier: 20.1.3.7
Parent bin: Cytoskeleton organisation > microtubular network > Kinesin microtubule-based motor protein activities

Genes assigned to this bin (6):
LOC123061414, LOC123070071, LOC123078526, LOC123105178, LOC123113463, LOC123122985
